1,4-dihydroxy-2-naphthoate biosynthesis in Neobacillus cucumis

Class: Quinol/quinone metabolism. Proteins placed by automatic annotation (unreviewed entries).

Sub-pathway: 1,4-dihydroxy-2-naphthoate from chorismate
Step 2 of 7: 2-succinyl-5-enolpyruvyl-6-hydroxy-3-cyclohexene-1-carboxylic-acid synthase (EC 2.2.1.9). Genes: menD (CVD27_22025, A0A2N5H8Y9)
  isochorismate + 2-oxoglutarate + H(+) = 5-enolpyruvoyl-6-hydroxy-2-succinyl-cyclohex-3-ene-1-carboxylate + CO2 [RHEA:25593]
Step 3 of 7: 2-succinyl-6-hydroxy-2,4-cyclohexadiene-1-carboxylate synthase (EC 4.2.99.20). Genes: menH (CVD27_22030, A0A2N5H8Y6)
  5-enolpyruvoyl-6-hydroxy-2-succinyl-cyclohex-3-ene-1-carboxylate = (1R,6R)-6-hydroxy-2-succinyl-cyclohexa-2,4-diene-1-carboxylate + pyruvate [RHEA:25597]
Step 4 of 7: o-succinylbenzoate synthase (EC 4.2.1.113). Genes: menC (CVD27_25520, A0A2N5H794), menC (CVD27_22045, A0A2N5H900)
  (1R,6R)-6-hydroxy-2-succinyl-cyclohexa-2,4-diene-1-carboxylate = 2-succinylbenzoate + H2O [RHEA:10196]
Step 5 of 7: o-succinylbenzoate--CoA ligase (EC 6.2.1.26). Genes: menE (CVD27_22040, A0A2N5H8Z7)
  2-succinylbenzoate + ATP + CoA = 2-succinylbenzoyl-CoA + AMP + diphosphate [RHEA:17009]
Step 6 of 7: 1,4-dihydroxy-2-naphthoyl-CoA synthase (EC 4.1.3.36). Genes: menB (CVD27_22035, A0A2N5H8X5)
  2-succinylbenzoyl-CoA + H(+) = 1,4-dihydroxy-2-naphthoyl-CoA + H2O [RHEA:26562]
